Path2Models BMID000000141691: Nitrogen metabolism
Organism: Rickettsia peacockii (strain Rustic)
5 reactions and 3 genes.
The model assigns no subsystems; reactions are grouped by the KEGG pathway of their KEGG reaction, so a group may be only a fragment of its pathway. Arrows are two-way because the pipeline did not curate directions.

reaction | equation | compartment | EC | gene rule | PMID
L-Glutamate:ammonia ligase (ADP-forming) | H(+) + L-glutamine zwitterion + ADP + phosphate <-> NH4(+) + ATP + L-glutamate | intracellular | 6.3.1.2 | RPR_00245 | -
L-glutamate:NAD+ oxidoreductase (deaminating) | H2O + NAD(+) + L-glutamate <-> H(+) + NADH(2-) + NH4(+) + 2-oxoglutarate | intracellular | 1.4.1.2, 1.4.1.3, 1.4.1.4 | RPR_03130 or RPR_02700 | -
L-glutamate:NAD+ oxidoreductase (transaminating) | H(+) + NADH(2-) + 2-oxoglutarate + L-glutamine zwitterion <-> NAD(+) + 2 L-glutamate | intracellular | 1.4.1.14 | RPR_02700 or RPR_03130 | -
L-Glutamate:NADP+ oxidoreductase (transaminating) | H(+) + 2-oxoglutarate + L-glutamine zwitterion + NADPH <-> NADP(+) + 2 L-glutamate | intracellular | 1.4.1.13 | RPR_02700 or RPR_03130 | -
L-Glutamate:NADP+ oxidoreductase (deaminating) | H2O + NADP(+) + L-glutamate <-> H(+) + NH4(+) + 2-oxoglutarate + NADPH | intracellular | 1.4.1.13, 1.4.1.2, 1.4.1.3, 1.4.1.4 | RPR_02700 or RPR_03130 | -